# Benzoate degradation - Hydrogenophaga crocea
KEGG pathway hcz00362
Organism: Hydrogenophaga crocea (Prokaryotes > Bacteria > Betaproteobacteria > Hydrogenophaga)
Projected from a reference pathway through KEGG orthologs, so not all of it need apply to this organism.
Class: Metabolism > Xenobiotics biodegradation and metabolism

Reactions
* 2-Oxocyclohexane-1-carbonyl-CoA => Pimeloyl-CoA. 2-Oxocyclohexane-1-carbonyl-CoA + H2O <=> Pimeloyl-CoA (R05592, EC 3.1.2.-). Catalysed by 2-ketocyclohexanecarboxyl-CoA hydrolase: G9Q37_00690.
* Cyclohexane-1-carboxylate => trans-4-Hydroxycyclohexanecarboxylate. Cyclohexane-1-carboxylate + 2 Reduced ferredoxin + Oxygen + 2 H+ <=> trans-4-Hydroxycyclohexanecarboxylate + 2 Oxidized ferredoxin + H2O (R13327, EC 1.14.15.40). Catalysed by 3-phenylpropionate/trans-cinnamate dioxygenase ferredoxin reductase component: G9Q37_15460, G9Q37_15475, G9Q37_17245; ferredoxin, 2Fe-2S: G9Q37_05775, fdx (G9Q37_09095), G9Q37_15465, G9Q37_17275.
* 2-Hydroxy-2,4-pentadienoate => 4-Hydroxy-2-oxopentanoate. 2-Hydroxy-2,4-pentadienoate + H2O <=> 4-Hydroxy-2-oxopentanoate (R02601, EC 4.2.1.80). Catalysed by 2-keto-4-pentenoate hydratase: G9Q37_04535.
* Benzene-1,2,4-triol => 3-Hydroxy-cis,cis-muconate. Benzene-1,2,4-triol + Oxygen <=> 3-Hydroxy-cis,cis-muconate (R04061, EC 1.13.11.37). Catalysed by hydroxyquinol 1,2-dioxygenase: G9Q37_04900, G9Q37_04940.
* 2-Maleylacetate => 3-Oxoadipate. 3-Oxoadipate + NAD+ <=> 2-Maleylacetate + NADH + H+ (R02988, EC 1.3.1.32). Catalysed by maleylacetate reductase: G9Q37_04845.
* 3-Oxoadipate => 3-Oxoadipyl-CoA. Succinyl-CoA + 3-Oxoadipate <=> Succinate + 3-Oxoadipyl-CoA (R02990, EC 2.8.3.6). Catalysed by 3-oxoadipate CoA-transferase, alpha subunit: G9Q37_04800; 3-oxoadipate CoA-transferase, beta subunit: G9Q37_04795.
* 3-Oxoadipyl-CoA => Succinyl-CoA + Acetyl-CoA. Succinyl-CoA + Acetyl-CoA <=> CoA + 3-Oxoadipyl-CoA (R00829, EC 2.3.1.16, 2.3.1.174). Catalysed by acetyl-CoA acyltransferase: G9Q37_13105; 3-oxoadipyl-CoA thiolase: pcaF (G9Q37_04790), pcaF (G9Q37_07330).
* 2-Maleylacetate => 3-Oxoadipate. 3-Oxoadipate + NADP+ <=> 2-Maleylacetate + NADPH + H+ (R02989, EC 1.3.1.32). Catalysed by maleylacetate reductase: G9Q37_04845.
* 2-Carboxy-2,5-dihydro-5-oxofuran-2-acetate <=> 2-Oxo-2,3-dihydrofuran-5-acetate. 2-Carboxy-2,5-dihydro-5-oxofuran-2-acetate <=> 2-Oxo-2,3-dihydrofuran-5-acetate + CO2 (R03470, EC 4.1.1.44). Catalysed by 4-carboxymuconolactone decarboxylase: G9Q37_04200.
* 3,4-Dihydroxybenzoate => 4-Carboxy-2-hydroxymuconate semialdehyde. 3,4-Dihydroxybenzoate + Oxygen <=> 4-Carboxy-2-hydroxymuconate semialdehyde (R01632, EC 1.13.11.8). Catalysed by protocatechuate 4,5-dioxygenase, alpha chain: ligA (G9Q37_09995); protocatechuate 4,5-dioxygenase, beta chain: G9Q37_09990.
* Parapyruvate => Pyruvate. Parapyruvate <=> 2 Pyruvate (R00008, EC 4.1.3.17). Catalysed by 4-hydroxy-4-methyl-2-oxoglutarate aldolase: G9Q37_01295, G9Q37_04160, ligK (G9Q37_10005).
* 4-Hydroxybenzoate <=> 3,4-Dihydroxybenzoate. 4-Hydroxybenzoate + Oxygen + NADPH + H+ <=> 3,4-Dihydroxybenzoate + NADP+ + H2O (R01298, EC 1.14.13.2). Catalysed by p-hydroxybenzoate 3-monooxygenase: pobA (G9Q37_07010).
* 4-Hydroxybenzoyl-CoA => 4-Hydroxybenzoate. 4-Hydroxybenzoyl-CoA + H2O <=> 4-Hydroxybenzoate + CoA (R01301, EC 3.1.2.23). Catalysed by 4-hydroxybenzoyl-CoA thioesterase: G9Q37_03360.
* Benzoyl-CoA => 2,3-Epoxy-2,3-dihydrobenzoyl-CoA. Benzoyl-CoA + NADPH + H+ + Oxygen <=> 2,3-Epoxy-2,3-dihydrobenzoyl-CoA + NADP+ + H2O (R09555, EC 1.14.13.208). Catalysed by benzoyl-CoA 2,3-epoxidase subunit A: boxA (G9Q37_21455); benzoyl-CoA 2,3-epoxidase subunit B: boxB (G9Q37_21450).
* 2,3-Epoxy-2,3-dihydrobenzoyl-CoA => 3,4-Didehydroadipyl-CoA semialdehyde. 2,3-Epoxy-2,3-dihydrobenzoyl-CoA + 2 H2O <=> 3,4-Didehydroadipyl-CoA semialdehyde + Formate (R09556, EC 4.1.2.44). Catalysed by benzoyl-CoA-dihydrodiol lyase: G9Q37_21445.
* 3,4-Didehydroadipyl-CoA semialdehyde => 3,4-Didehydroadipyl-CoA. 3,4-Didehydroadipyl-CoA semialdehyde + NADP+ + H2O <=> 3,4-Didehydroadipyl-CoA + NADPH + H+ (R09554, EC 1.2.1.77). Catalysed by 3,4-dehydroadipyl-CoA semialdehyde dehydrogenase: G9Q37_21435.
* 3-Hydroxypimeloyl-CoA => 3-Oxopimeloyl-CoA. 3-Hydroxypimeloyl-CoA + NAD+ <=> 3-Oxopimeloyl-CoA + NADH + H+ (R05305, EC 1.1.1.35). Catalysed by 3-hydroxyacyl-CoA dehydrogenase / enoyl-CoA hydratase / 3-hydroxybutyryl-CoA epimerase: G9Q37_06935; 3-hydroxyacyl-CoA dehydrogenase: G9Q37_07325, G9Q37_07685, G9Q37_13110.
* 3-Oxopimeloyl-CoA => Glutaryl-CoA. 3-Oxopimeloyl-CoA + CoA <=> Glutaryl-CoA + Acetyl-CoA (R05586, EC 2.3.1.16). Catalysed by acetyl-CoA acyltransferase: G9Q37_13105.
* Glutaryl-CoA => Crotonoyl-CoA. Glutaryl-CoA + Electron-transferring flavoprotein <=> Crotonoyl-CoA + Reduced electron-transferring flavoprotein + CO2 (R02488, EC 1.3.8.6). Catalysed by glutaryl-CoA dehydrogenase: G9Q37_01905.
* Crotonoyl-CoA => (S)-3-Hydroxybutanoyl-CoA. (S)-3-Hydroxybutanoyl-CoA <=> Crotonoyl-CoA + H2O (R03026, EC 4.2.1.17). Catalysed by enoyl-CoA hydratase: G9Q37_12395; 3-hydroxyacyl-CoA dehydrogenase / enoyl-CoA hydratase / 3-hydroxybutyryl-CoA epimerase: G9Q37_06935.
* (S)-3-Hydroxybutanoyl-CoA => Acetoacetyl-CoA. (S)-3-Hydroxybutanoyl-CoA + NADP+ <=> Acetoacetyl-CoA + NADPH + H+ (R01976, EC 1.1.1.157). Catalysed by 3-hydroxybutyryl-CoA dehydrogenase: G9Q37_06275, G9Q37_13280.
* Acetoacetyl-CoA => Acetyl-CoA. 2 Acetyl-CoA <=> CoA + Acetoacetyl-CoA (R00238, EC 2.3.1.16, 2.3.1.9). Catalysed by acetyl-CoA C-acetyltransferase: G9Q37_02700, G9Q37_06685, G9Q37_06940, G9Q37_07285, G9Q37_07680, G9Q37_17250, G9Q37_17385, G9Q37_19150; acetyl-CoA acyltransferase: G9Q37_13105.
* 4-Methoxybenzoate => 4-Hydroxybenzoate. 4-Methoxybenzoate + Reduced acceptor + Oxygen <=> 4-Hydroxybenzoate + Formaldehyde + Acceptor + H2O (R01306, EC 1.14.99.15). Catalysed by 4-methoxybenzoate monooxygenase (O-demethylating): G9Q37_15470.
* Benzoate => Benzoyl-CoA. ATP + Benzoate + CoA <=> AMP + Diphosphate + Benzoyl-CoA (R01422, EC 6.2.1.25). Catalysed by benzoate-CoA ligase: G9Q37_21430.
* 3-Hydroxybenzoate => 2,5-Dihydroxybenzoate. 3-Hydroxybenzoate + Oxygen + NADH + H+ <=> 2,5-Dihydroxybenzoate + NAD+ + H2O (R02589, EC 1.14.13.24). Catalysed by 3-hydroxybenzoate 6-monooxygenase: G9Q37_16565.
* 2-Hydroxy-2-hydropyrone-4,6-dicarboxylate => 2-Pyrone-4,6-dicarboxylate. 2-Hydroxy-2-hydropyrone-4,6-dicarboxylate + NAD+ <=> 2-Pyrone-4,6-dicarboxylate + NADH + H+ (R04278, EC 1.1.1.312). Catalysed by 2-hydroxy-4-carboxymuconate semialdehyde hemiacetal dehydrogenase: G9Q37_09985.
* 2-Pyrone-4,6-dicarboxylate => (1E)-4-Oxobut-1-ene-1,2,4-tricarboxylate. 2-Pyrone-4,6-dicarboxylate + H2O <=> (1E)-4-Oxobut-1-ene-1,2,4-tricarboxylate (R04277, EC 3.1.1.57). Catalysed by 2-pyrone-4,6-dicarboxylate lactonase: G9Q37_10000.
* (1E)-4-Oxobut-1-ene-1,2,4-tricarboxylate => 4-Carboxy-4-hydroxy-2-oxoadipate. 4-Carboxy-4-hydroxy-2-oxoadipate <=> (1E)-4-Oxobut-1-ene-1,2,4-tricarboxylate + H2O (R04478, EC 4.2.1.83). Catalysed by 4-oxalmesaconate hydratase: G9Q37_10010.
* 4-Carboxy-4-hydroxy-2-oxoadipate <=> Oxaloacetate + Pyruvate (R00350, EC 4.1.3.17). Catalysed by 4-hydroxy-4-methyl-2-oxoglutarate aldolase: G9Q37_01295, G9Q37_04160, ligK.
* 2-Hydroxy-2-hydropyrone-4,6-dicarboxylate => 2-Pyrone-4,6-dicarboxylate. 2-Hydroxy-2-hydropyrone-4,6-dicarboxylate + NADP+ <=> 2-Pyrone-4,6-dicarboxylate + NADPH + H+ (R04279, EC 1.1.1.312). Catalysed by 2-hydroxy-4-carboxymuconate semialdehyde hemiacetal dehydrogenase: G9Q37_09985.
